# Enzyme classification > EC_6 ligases

Organism: Saccharum spontaneum
Source: MapMan bin assignment (PLAZA 5.0)

Enzyme classification > EC_6 ligases > EC_6.1 ligase forming carbon-oxygen bond (15):
- Sspon.01G0019720-1A
- Sspon.01G0044400-1B
- Sspon.01G0044400-2C
- Sspon.01G0060960-1D
- Sspon.02G0042260-2C
- Sspon.04G0011690-1P
- Sspon.04G0031160-1C
- Sspon.04G0031750-1C
- Sspon.06G0010530-1P
- Sspon.06G0023950-1B
- Sspon.06G0023950-1T
- Sspon.06G0032600-1C
- Sspon.06G0032600-2D
- Sspon.07G0037810-1D
- Sspon.07G0037860-1D

Enzyme classification > EC_6 ligases > EC_6.2 ligase forming carbon-sulfur bond (18):
- Sspon.08G0014530-2D
- Sspon.06G0025510-1B
- Sspon.06G0025510-2C
- Sspon.03G0009990-2B
- Sspon.05G0019710-1A
- Sspon.03G0009990-1A
- Sspon.07G0014120-4D
- Sspon.07G0014120-1A
- Sspon.03G0009050-1A
- Sspon.06G0015640-4D
- Sspon.06G0015640-1A
- Sspon.05G0019710-4D
- Sspon.08G0014530-1A
- Sspon.03G0009990-1P
- Sspon.05G0019710-2B
- Sspon.05G0019710-3C
- Sspon.03G0009990-3C
- Sspon.03G0009990-4D

Enzyme classification > EC_6 ligases > EC_6.3 ligase forming carbon-nitrogen bond (3):
Sspon.05G0021990-3D, Sspon.01G0004170-1P, Sspon.01G0007760-2B

Enzyme classification > EC_6 ligases > EC_6.4 ligase forming carbon-carbon bond (1):
Sspon.02G0053730-1C

Enzyme classification > EC_6 ligases > EC_6.5 ligase forming phosphoric ester bond (4):
Sspon.01G0019980-2B, Sspon.03G0031770-1B, Sspon.01G0019980-3C, Sspon.03G0031770-2C

Enzyme classification > EC_6 ligases > EC_6.6 ligase forming nitrogen-metal bond (3):
- Sspon.07G0019210-3C
- Sspon.07G0019210-2B
- Sspon.07G0019210-4D

Identifier: 50.6
Parent bin: Enzyme classification
Child terms with annotated genes: Enzyme classification > EC_6 ligases > EC_6.1 ligase forming carbon-oxygen bond (15); Enzyme classification > EC_6 ligases > EC_6.2 ligase forming carbon-sulfur bond (18); Enzyme classification > EC_6 ligases > EC_6.3 ligase forming carbon-nitrogen bond (3); Enzyme classification > EC_6 ligases > EC_6.4 ligase forming carbon-carbon bond (1); Enzyme classification > EC_6 ligases > EC_6.5 ligase forming phosphoric ester bond (4); Enzyme classification > EC_6 ligases > EC_6.6 ligase forming nitrogen-metal bond (3)
